DTDP-L-rhamnose biosynthesis in Cupriavidus taiwanensis LMG 19424

Class: Carbohydrate biosynthesis. Proteins placed by automatic annotation (unreviewed entries).

Member: dTDP-4-dehydrorhamnose 3,5-epimerase (EC 5.1.3.13). Genes: rfbC (RALTA_A2387, B3R5X3), RALTA_B2139 (B3RCU1)
  dTDP-4-dehydro-6-deoxy-alpha-D-glucose = dTDP-4-dehydro-beta-L-rhamnose [RHEA:16969]
Member: dTDP-4-dehydrorhamnose reductase (EC 1.1.1.133). Genes: rfbD (RALTA_A2389, B3R5X5)
  dTDP-beta-L-rhamnose + NADP(+) = dTDP-4-dehydro-beta-L-rhamnose + NADPH + H(+) [RHEA:21796]
